L-proline biosynthesis in Lentinus brumalis

Class: Amino-acid biosynthesis. Proteins placed by automatic annotation (unreviewed entries).

Sub-pathway: L-glutamate 5-semialdehyde from L-glutamate
Step 2 of 2: glutamate-5-semialdehyde dehydrogenase (EC 1.2.1.41). Genes: OH76DRAFT_1561508 (A0A371CMR7)
  L-glutamate 5-semialdehyde + phosphate + NADP(+) = L-glutamyl 5-phosphate + NADPH + H(+) [RHEA:19541]

Sub-pathway: L-glutamate 5-semialdehyde from L-ornithine
Step 1 of 1: ornithine aminotransferase (EC 2.6.1.13). Genes: OH76DRAFT_1353921 (A0A371D573)
  a 2-oxocarboxylate + L-ornithine = L-glutamate 5-semialdehyde + an L-alpha-amino acid [RHEA:13877]

Sub-pathway: L-proline from L-glutamate 5-semialdehyde
Step 1 of 1: pyrroline-5-carboxylate reductase (EC 1.5.1.2). Genes: OH76DRAFT_1426433 (A0A371DVY8)
  L-proline + NADP(+) = (S)-1-pyrroline-5-carboxylate + NADPH + 2 H(+) [RHEA:14109]
